Protein homeostasis > ubiquitin-proteasome system > ubiquitin-fold protein deconjugation > ubiquitin deconjugation > UCH deubiquitinase activities > deubiquitinase (UCH3)
Lotus japonicus, MapMan bin assignment (PLAZA 5.0)

Identifier: 19.2.3.1.3.2
Parent bin: Protein homeostasis > ubiquitin-proteasome system > ubiquitin-fold protein deconjugation > ubiquitin deconjugation > UCH deubiquitinase activities

Genes assigned to this bin (1):
- Lj4g0012322
